Organism: Ictidomys tridecemlineatus
Source: Rat Genome Database Pathway Ontology annotations
Evidence codes: ISO sequence orthology

Genes annotated directly (2):
- Abcb1 (ATP binding cassette subfamily B member 1): ISO from SMPDB
- Egfr (epidermal growth factor receptor): ISO from SMPDB

Pathway: erlotinib pharmacodynamics pathway
The pathway of erlotinib-target interaction and of the biochemical or physiological responses to drug. Erlotinib is the second (after gefitinib) selective inhibitor of EGFR whose mutations within the tyrosine kinase domain have been associated with hyperactive epidermal growth factor signaling in non-small cell lung cancers. Genetic variations can cause differences in the response of the organism to the drug.
Identifier: PW:0000874
Parent terms: is a erlotinib drug pathway
